Lacto-N-neotetraose biosynthesis in Cupriavidus phytorum

Class: Glycan metabolism. Proteins placed by automatic annotation (unreviewed entries).

Other members. Genes: C7416_103500 (A0A2W7P9Y7)
